KEGG_TYPE_II_PANTOTHENATE_KINASE
Populus trichocarpa, PlantGSEA

type II pantothenate kinase

Genes (2):
Potri.012G081600, Potri.015G077300
